Pathway: One carbon pool by folate - Yamadazyma tenuis
KEGG pathway cten00670
Organism: Yamadazyma tenuis (Eukaryotes > Fungi > Ascomycetes > Pichiomycetes)
Projected from a reference pathway through KEGG orthologs, so not all of it need apply to this organism.
Class: Metabolism > Metabolism of cofactors and vitamins

[Methionine degradation (module M00035, partly present)]
(1) L-Methionine => S-Adenosyl-L-methionine. Orthophosphate + Diphosphate + S-Adenosyl-L-methionine <=> ATP + L-Methionine + H2O (R00177, EC 2.5.1.6). Catalysed by S-adenosylmethionine synthetase: SAM2 (18246841).
(2) S-Adenosyl-L-methionine => S-Adenosyl-L-homocysteine. Reaction R04858. No gene is listed for this step.
(3) S-Adenosyl-L-homocysteine => L-Homocysteine. S-Adenosyl-L-homocysteine + H2O <=> Adenosine + L-Homocysteine (R00192, EC 3.13.2.1). Catalysed by adenosylhomocysteinase: SAH1 (18250066).
(4) L-Serine + L-Homocysteine => L-Cystathionine. L-Serine + L-Homocysteine <=> L-Cystathionine + H2O (R01290, EC 4.2.1.22). Catalysed by cystathionine beta-synthase: CYS4 (18246987).

[C1-unit interconversion, eukaryotes (module M00141, partly present)]
(1) Tetrahydrofolate <=> 5,10-Methylenetetrahydrofolate. Reaction R00945. No gene is listed for this step.
(2) 5,10-Methylenetetrahydrofolate <=> 5,10-Methenyltetrahydrofolate. 5,10-Methylenetetrahydrofolate + NADP+ <=> 5,10-Methenyltetrahydrofolate + NADPH (R01220, EC 1.5.1.5). Catalysed by methylenetetrahydrofolate dehydrogenase (NADP+) / methenyltetrahydrofolate cyclohydrolase / formyltetrahydrofolate synthetase: MIS12 (18250840), MIS11 (18250850).
(3) 5,10-Methenyltetrahydrofolate <=> 10-Formyltetrahydrofolate. 5,10-Methenyltetrahydrofolate + H2O <=> 10-Formyltetrahydrofolate + H+ (R01655, EC 3.5.4.9). Catalysed by methylenetetrahydrofolate dehydrogenase (NADP+) / methenyltetrahydrofolate cyclohydrolase / formyltetrahydrofolate synthetase: MIS12, MIS11.
(4) 10-Formyltetrahydrofolate <=> Tetrahydrofolate. Tetrahydrofolate + Formate + ATP <=> ADP + Orthophosphate + 10-Formyltetrahydrofolate (R00943, EC 6.3.4.3). Catalysed by methylenetetrahydrofolate dehydrogenase (NADP+) / methenyltetrahydrofolate cyclohydrolase / formyltetrahydrofolate synthetase: MIS12, MIS11.

[Further reactions]
Tetrahydrofolate <=> 5,10-Methylenetetrahydrofolate. [Protein]-S8-aminomethyldihydrolipoyllysine + Tetrahydrofolate <=> Dihydrolipoylprotein + 5,10-Methylenetetrahydrofolate + Ammonia (R04125, EC 2.1.2.10). Catalysed by glycine cleavage system T protein (aminomethyltransferase): GCV1 (18249524).
5,10-Methylenetetrahydrofolate => 5-Methyltetrahydrofolate. 5-Methyltetrahydrofolate + NADP+ <=> 5,10-Methylenetetrahydrofolate + NADPH + H+ (R01224, EC 1.5.1.53). Catalysed by methylenetetrahydrofolate reductase (NADPH): MET13 (18248645).
5,10-Methylenetetrahydrofolate <=> Dihydrofolate. dUMP + 5,10-Methylenetetrahydrofolate <=> Dihydrofolate + dTMP (R02101, EC 2.1.1.45). Catalysed by thymidylate synthase: CDC21 (90981934).
Dihydrofolate <=> Tetrahydrofolate. Tetrahydrofolate + NAD+ <=> Dihydrofolate + NADH + H+ (R00936, EC 1.5.1.3). Catalysed by dihydrofolate reductase: DFR1 (18248364).
Dihydrofolate <=> Tetrahydrofolate. Tetrahydrofolate + NADP+ <=> Dihydrofolate + NADPH + H+ (R00939, EC 1.5.1.3). Catalysed by dihydrofolate reductase: DFR1.
5,10-Methenyltetrahydrofolate => Folinic acid. Folinic acid <=> 5,10-Methenyltetrahydrofolate + H2O (R02300, EC 2.1.2.10). Catalysed by glycine cleavage system T protein (aminomethyltransferase): GCV1.
Folinic acid => 5,10-Methenyltetrahydrofolate. ATP + Folinic acid + H+ <=> ADP + Orthophosphate + 5,10-Methenyltetrahydrofolate (R02301, EC 6.3.3.2). Catalysed by 5-formyltetrahydrofolate cyclo-ligase: PSN45_004454 (18247481).
5,10-Methenyltetrahydrofolate => Tetrahydrofolate. 5'-Phosphoribosylglycinamide + 5,10-Methenyltetrahydrofolate + H2O <=> 5'-Phosphoribosyl-N-formylglycinamide + Tetrahydrofolate (R04326, EC 2.1.2.2). Catalysed by phosphoribosylglycinamide formyltransferase: ADE8 (18245488).
10-Formyltetrahydrofolate <=> Tetrahydrofolate. 10-Formyltetrahydrofolate + 5'-Phosphoribosylglycinamide <=> Tetrahydrofolate + 5'-Phosphoribosyl-N-formylglycinamide (R04325, EC 2.1.2.2). Catalysed by phosphoribosylglycinamide formyltransferase: ADE8.
10-Formyltetrahydrofolate <=> Tetrahydrofolate. 10-Formyltetrahydrofolate + 1-(5'-Phosphoribosyl)-5-amino-4-imidazolecarboxamide <=> Tetrahydrofolate + 1-(5'-Phosphoribosyl)-5-formamido-4-imidazolecarboxamide (R04560, EC 2.1.2.3). Catalysed by phosphoribosylaminoimidazolecarboxamide formyltransferase / IMP cyclohydrolase: ADE17 (18245829).
L-Homocysteine => L-Methionine. S-Methyl-L-methionine + L-Homocysteine <=> 2 L-Methionine (R11063, EC 2.1.1.10). Catalysed by homocysteine S-methyltransferase: SAM4 (18249935).
Folate => Tetrahydrofolate. Tetrahydrofolate + 2 NAD+ <=> Folate + 2 NADH + 2 H+ (R00937, EC 1.5.1.3). Catalysed by dihydrofolate reductase: DFR1.
Folate => Tetrahydrofolate. Tetrahydrofolate + 2 NADP+ <=> Folate + 2 NADPH + 2 H+ (R00940, EC 1.5.1.3). Catalysed by dihydrofolate reductase: DFR1.
Folate <=> Dihydrofolate. Dihydrofolate + NAD+ <=> Folate + NADH + H+ (R02235, EC 1.5.1.3). Catalysed by dihydrofolate reductase: DFR1.
Folate <=> Dihydrofolate. Dihydrofolate + NADP+ <=> Folate + NADPH + H+ (R02236, EC 1.5.1.3). Catalysed by dihydrofolate reductase: DFR1.

[Other genes on the map]
LPD1 (18248448): dihydrolipoamide dehydrogenase precursor [K00382; EC 1.8.1.4]
GCV3 (18247488): glycine cleavage system H protein [K02437]
